One subsystem of EMBL GEMs Kangiella koreensis DSM 16069, a genome-scale metabolic model of Kangiella koreensis DSM 16069: 15 reactions and 17 genes.
The model file names no subsystems; reactions are grouped by the subsystem or pathway that their identifiers have in BiGG, VMH, KEGG or MetaCyc, so a group may be only a fragment of its pathway.

- ATP + Alpha-D-Ribose 5-phosphate ⇌ AMP + H+ + 5-Phospho-alpha-D-ribose 1-diphosphate in the cytosol. Phosphoribosylpyrophosphate synthetase (EC 2.7.6.1), encoded by WP_012800560.1 or WP_012801241.1.
- ATP + 5-Phospho-alpha-D-ribose 1-diphosphate → Diphosphate + 1-(5-Phosphoribosyl)-ATP in the cytosol. ATP phosphoribosyltransferase (EC 2.4.2.17), encoded by WP_012800788.1.
- H2O + 1-(5-Phosphoribosyl)-ATP → H+ + Diphosphate + 1-(5-Phosphoribosyl)-AMP in the cytosol. Phosphoribosyl-ATP pyrophosphatase (EC 3.6.1.31), encoded by WP_012800793.1.
- H2O + 1-(5-Phosphoribosyl)-AMP → 1-(5-Phosphoribosyl)-5-[(5-phosphoribosylamino)methylideneamino]imidazole-4-carboxamide in the cytosol. Phosphoribosyl-AMP cyclohydrolase (EC 3.5.4.19), encoded by WP_012800793.1.
- 1-(5-Phosphoribosyl)-5-[(5-phosphoribosylamino)methylideneamino]imidazole-4-carboxamide ⇌ 5-[(5-phospho-1-deoxyribulos-1-ylamino)methylideneamino]-1-(5-phosphoribosyl)imidazole-4-carboxamide in the cytosol. 1-(5-phosphoribosyl)-5-[(5-phosphoribosylamino)methylideneamino)imidazole-4-carboxamide isomerase (EC 5.3.1.16), no gene assigned.
- L-Glutamine + 5-[(5-phospho-1-deoxyribulos-1-ylamino)methylideneamino]-1-(5-phosphoribosyl)imidazole-4-carboxamide → 5-Amino-1-(5-Phospho-D-ribosyl)imidazole-4-carboxamide + D-erythro-1-(Imidazol-4-yl)glycerol 3-phosphate + L-Glutamate + H+ in the cytosol. Imidazole-glycerol-3-phosphate synthase (EC 4.1.3.-), encoded by WP_012800792.1 or (WP_012800791.1 and WP_012800792.1).
- D-erythro-1-(Imidazol-4-yl)glycerol 3-phosphate → H2O + 3-(Imidazol-4-yl)-2-oxopropyl phosphate in the cytosol. Imidazoleglycerol-phosphate dehydratase (EC 4.2.1.19), encoded by WP_012800790.1.
- L-Glutamate + 3-(Imidazol-4-yl)-2-oxopropyl phosphate → 2-Oxoglutarate + L-Histidinol phosphate in the cytosol. Histidinol-phosphate transaminase (EC 2.6.1.9), encoded by WP_012800789.1.
- H2O + L-Histidinol phosphate → L-Histidinol + Phosphate in the cytosol. Histidinol-phosphatase (EC 3.1.3.15), encoded by WP_012800790.1 or WP_015781553.1.
- H2O + L-Histidinol + 2 NAD+ → 3 H+ + L-Histidine + 2 NADH in the cytosol. Histidinol dehydrogenase (EC 1.1.1.23), encoded by WP_012800793.1 or WP_012800794.1.
- L-Histidine → Ammonium + Urocanate in the cytosol. Histidase r (EC 4.3.1.3), encoded by WP_012801459.1 or WP_015781593.1.
- H2O + Urocanate → 4-Imidazolone-5-propanoate in the cytosol. Urocanase (EC 4.2.1.49), encoded by WP_012801458.1.
- H2O + 4-Imidazolone-5-propanoate → H+ + N-Formimidoyl-L-glutamate in the cytosol. Imidazolonepropionase (EC 3.5.2.7), encoded by WP_012801170.1 or WP_012801454.1.
- 2 H+ + H2O + N-Formimidoyl-L-glutamate → Ammonia + N-Formyl-L-glutamate in the cytosol. FORGLUIH (EC 3.5.3.13), encoded by WP_012801453.1.
- H2O + N-Formyl-L-glutamate → Formate + L-Glutamate + 2 H+ in the cytosol. N-Formyl-L-glutamate amidohydrolase (EC 3.5.1.68), encoded by WP_012801456.1.

Subsystem: Histidine metabolism